Coenzyme M-coenzyme B heterodisulfide reduction in Methanobacterium formicicum DSM 3637

Class: Cofactor metabolism. Proteins placed by automatic annotation (unreviewed entries).

Other members. Genes: A994_10599 (K2QAS6), A994_01060 (K2R6I7), A994_06301 (K2RCN2), A994_06306 (K2RTF5)
